L-lysine biosynthesis via DAP pathway in Posidoniimonas corsicana

Class: Amino-acid biosynthesis. Proteins placed by automatic annotation (unreviewed entries).

Sub-pathway: (S)-tetrahydrodipicolinate from L-aspartate
Step 1 of 4: aspartate kinase (EC 2.7.2.4). Genes: lysC (KOR34_31270, A0A5C5VJV1)
  L-aspartate + ATP = 4-phospho-L-aspartate + ADP [RHEA:23776]
Step 2 of 4: aspartate-semialdehyde dehydrogenase (EC 1.2.1.11). Genes: asd (KOR34_33110, A0A5C5V6D8)
  L-aspartate 4-semialdehyde + phosphate + NADP(+) = 4-phospho-L-aspartate + NADPH + H(+) [RHEA:24284]
Step 3 of 4: 4-hydroxy-tetrahydrodipicolinate synthase (EC 4.3.3.7). Genes: dapA_1 (KOR34_03720, A0A5C5VBT9)
  L-aspartate 4-semialdehyde + pyruvate = (2S,4S)-4-hydroxy-2,3,4,5-tetrahydrodipicolinate + H2O + H(+) [RHEA:34171]
Step 4 of 4: 4-hydroxy-tetrahydrodipicolinate reductase (EC 1.17.1.8). Genes: dapB (KOR34_11060, A0A5C5VES3)
  (S)-2,3,4,5-tetrahydrodipicolinate + NADP(+) + H2O = (2S,4S)-4-hydroxy-2,3,4,5-tetrahydrodipicolinate + NADPH + H(+) [RHEA:35331]
  (S)-2,3,4,5-tetrahydrodipicolinate + NAD(+) + H2O = (2S,4S)-4-hydroxy-2,3,4,5-tetrahydrodipicolinate + NADH + H(+) [RHEA:35323]

Sub-pathway: DL-2,6-diaminopimelate from LL-2,6-diaminopimelate
Step 1 of 1: diaminopimelate epimerase (EC 5.1.1.7). Genes: dapF (KOR34_23890, A0A5C5VHT7)
  (2S,6S)-2,6-diaminopimelate = meso-2,6-diaminopimelate [RHEA:15393]
